L-methionine biosynthesis via salvage pathway in Aminomonas paucivorans DSM 12260

Class: Amino-acid biosynthesis. Proteins placed by automatic annotation (unreviewed entries).

Sub-pathway: L-methionine from S-methyl-5-thio-alpha-D-ribose 1-phosphate
Step 1 of 6: S-methyl-5-thioribose-1-phosphate isomerase (EC 5.3.1.23). Genes: mtnA (Apau_1326, E3CZ76)
  5-(methylsulfanyl)-alpha-D-ribose 1-phosphate = 5-(methylsulfanyl)-D-ribulose 1-phosphate [RHEA:19989]
